L-threonine biosynthesis in Centipeda artemidis F0399

Class: Amino-acid biosynthesis. Proteins placed by automatic annotation (unreviewed entries).

Sub-pathway: L-threonine from L-aspartate
Step 1 of 5: aspartate kinase (EC 2.7.2.4). Genes: HMPREF9555_00054 (E7MZB4)
  L-aspartate + ATP = 4-phospho-L-aspartate + ADP [RHEA:23776]
Step 2 of 5: aspartate-semialdehyde dehydrogenase (EC 1.2.1.11). Genes: asd (HMPREF9555_02101, E7N506)
  L-aspartate 4-semialdehyde + phosphate + NADP(+) = 4-phospho-L-aspartate + NADPH + H(+) [RHEA:24284]
Step 3 of 5: homoserine dehydrogenase (EC 1.1.1.3). Genes: HMPREF9555_00028 (E7MZ88)
  L-homoserine + NADP(+) = L-aspartate 4-semialdehyde + NADPH + H(+) [RHEA:15761]
Step 4 of 5: homoserine kinase (EC 2.7.1.39). Genes: thrB (HMPREF9555_00029, E7MZ89)
  L-homoserine + ATP = O-phospho-L-homoserine + ADP + H(+) [RHEA:13985]
